# Phytohormone action > gibberellin > biosynthesis

Organism: Marchantia polymorpha
Source: MapMan bin assignment (MapMan store resource 538)

Phytohormone action > gibberellin > biosynthesis > ent-copalyl diphosphate synthase (4):
mapoly0015s0008, mapoly0046s0122, mapoly0207s0001, mapoly0221s0001

Phytohormone action > gibberellin > biosynthesis > ent-kaurene synthase (1):
mapoly0015s0008

Phytohormone action > gibberellin > biosynthesis > ent-kaurene oxidase (1):
- mapoly0020s0131

Phytohormone action > gibberellin > biosynthesis > ent-kaurenoic acid oxidase (3):
mapoly0130s0002, mapoly0130s0003, mapoly0140s0010

Identifier: 11.6.1
Parent bin: Phytohormone action > gibberellin
Child terms with annotated genes: Phytohormone action > gibberellin > biosynthesis > ent-copalyl diphosphate synthase (4); Phytohormone action > gibberellin > biosynthesis > ent-kaurene synthase (1); Phytohormone action > gibberellin > biosynthesis > ent-kaurene oxidase (1); Phytohormone action > gibberellin > biosynthesis > ent-kaurenoic acid oxidase (3)
